guanosine nucleotides degradation III

Organism: Bacillus subtilis 168
Source: BsubCyc 2.6
This pathway was predicted computationally in this organism.

Steps:
1. GMP + H2O => guanosine + phosphate (EC 3.1.3.5; RXN-7609)
   enzyme: exported 2',3'-cyclic-nucleotide 2'-phosphodiesterase, 2' (or 3') nucleotidase and 5' nucleotidase, encoded by yfkN (BSU07840)
2. guanosine + phosphate => α-D-ribose-1-phosphate + guanine (EC 2.4.2.15, 2.4.2.1; RXN0-5199)
   enzyme: purine nucleoside phosphorylase, encoded by pupG (BSU23490), deoD (BSU19630)
3. H+ + H2O + guanine => ammonium + xanthine (EC 3.5.4.3; GUANINE-DEAMINASE-RXN)
   enzyme: guanine deaminase, encoded by guaD (BSU13170)
4. xanthine + NAD+ + H2O => urate + NADH + H+ (EC 1.17.1.4; RXN0-901)
   enzyme: xanthine dehydrogenase, encoded by pucE (BSU32470) + pucD (BSU32480) + pucC (BSU32490)

Genes (8): yfkN, pupG, deoD, guaN, pucE, pucD, pucC, yqfW

Identifier: PWY-6608
Pathway class: Guanosine Nucleotide Degradation
Part of: purine nucleotides degradation II (aerobic)
Linked pathways: urate -> urate degradation to allantoin I
Evidence: computational
